L-tryptophan degradation via kynurenine pathway in Venturia effusa

Class: Amino-acid degradation. Proteins placed by automatic annotation (unreviewed entries).

Sub-pathway: L-kynurenine from L-tryptophan
Step 2 of 2: arylformamidase (EC 3.5.1.9). Genes: FKW77_000535 (A0A517L6L0)
  N-formyl-L-kynurenine + H2O = L-kynurenine + formate + H(+) [RHEA:13009]
